Organism: Trichocoleus desertorum NBK24, genome GCF_030409055.1 (Cyanobacteriota); 5 of 11 orthologous groups of one pathway present.

- Gdh, Glucose 1-dehydrogenase (COG1063; EC 1.1.1.47): PH595_RS09330 (WP_290227810.1, 389 aa), PH595_RS09335 (WP_290227811.1, 389 aa), PH595_RS10625 (WP_290228091.1, 348 aa), PH595_RS15840 (WP_290222042.1, 341 aa)
- Gld, Glucose 1-dehydrogenase (COG2303; EC 1.1.5.9): PH595_RS06870 (WP_290227282.1, 555 aa)
- GntK, Gluconate kinase (COG3265; EC 2.7.1.12): PH595_RS04890 (WP_290226834.1, 183 aa)
- GntF, Gluconate kinase (COG1070; EC 2.7.1.12): PH595_RS16350 (WP_290222212.1, 420 aa)
- Gad, Gluconate dehydratase (COG4948; EC 4.2.1.39): PH595_RS11075 (WP_290228170.1, 350 aa), PH595_RS19735 (WP_290223402.1, 328 aa)
Not found in this genome: Gnl (COG3386), CutA (COG1529), CutB (COG1319), CutC (COG2080), GckA (COG2379), GarK (COG1929)

Pathway or system: Non-phosphorylated Entner-Doudoroff pathway.
